Chloroalkane and chloroalkene degradation in unclassified Prevotella (metagenomic species pangenome msp_1636)
Subsystem of Gut microbiome atlas model msp_1636, a genome-scale metabolic model of unclassified Prevotella (metagenomic species pangenome msp_1636). It holds 5 reactions.
The model file names no subsystems; reactions are grouped by the subsystem or pathway that their identifiers have in BiGG, VMH, KEGG or MetaCyc, so a group may be only a fragment of its pathway.

reaction | equation | compartment | EC | gene rule | PMID
Chloroacetaldehyde:NAD+ oxidoreductase | H2O + NAD + 2-Chloroethanal -> NADH + 2 H+ + Chloroacetic acid | cytosol | 1.2.1.3 | - | -
trans-3-Chloro-2-propene-1-ol:NAD+ oxidoreductase | NAD + trans-3-Chloro-2-propene-1-ol <-> NADH + H+ + 3-Chloroallyl aldehyde | cytosol | 1.1.1.1 | - | -
rxn03552 | H2O + 3-Chloroallyl aldehyde -> 3 H+ + trans-3-Chloroacrylic acid | cytosol | 1.2.1.3 | - | -
cis-3-Chloro-2-propene-1-ol:NAD+ oxidoreductase | NAD + cis-3-Chloro-2-propene-1-ol <-> NADH + H+ + cis-3-Chloroallyl aldehyde | cytosol | 1.1.1.1 | - | -
rxn06890 | H2O + cis-3-Chloroallyl aldehyde -> 3 H+ + cis-3-Chloroacrylic acid | cytosol | 1.2.1.3 | - | -